Pathway: Peptidoglycan biosynthesis - Cellulosilyticum lentocellum
KEGG pathway cle00550
Organism: Cellulosilyticum lentocellum (Prokaryotes > Bacteria > Clostridia > Cellulosilyticum)
Projected from a reference pathway through KEGG orthologs, so not all of it need apply to this organism.
Class: Metabolism > Glycan biosynthesis and metabolism

Peptidoglycan is a macromolecule made of long aminosugar strands cross-linked by short peptides. It forms the cell wall in bacteria surrounding the cytoplasmic membrane. The glycan strands are typically comprised of repeating N-acetylglucosamine (GlcNAc) and N-acetylmuramic acid (MurNAc) disaccharides. Each MurNAc is linked to a peptide of three to five amino acid residues. Disaccharide subunits are first assembled on the cytoplasmic side of the bacterial membrane on a polyisoprenoid anchor (lipid I and II). Polymerization of disaccharide subunits by transglycosylases and cross-linking of glycan strands by transpeptidases occur on the other side of the membrane. Bacterial cell wall biosynthesis inhibitors form a major class of antibiotics.

## Reactions
UDP-N-acetyl-alpha-D-glucosamine => UDP-N-acetyl-3-(1-carboxyvinyl)-D-glucosamine. Phosphoenolpyruvate + UDP-N-acetyl-alpha-D-glucosamine <=> UDP-N-acetyl-3-(1-carboxyvinyl)-D-glucosamine + Orthophosphate (R00660, EC 2.5.1.7). Catalysed by UDP-N-acetylglucosamine 1-carboxyvinyltransferase: Clole_3771, Clole_2329.
UDP-N-acetyl-3-(1-carboxyvinyl)-D-glucosamine => UDP-N-acetylmuramate. UDP-N-acetylmuramate + NAD+ <=> UDP-N-acetyl-3-(1-carboxyvinyl)-D-glucosamine + NADH + H+ (R03191, EC 1.3.1.98). Catalysed by UDP-N-acetylmuramate dehydrogenase: Clole_2926.
UDP-N-acetylmuramate => UDP-N-acetylmuramoyl-L-alanine. ATP + UDP-N-acetylmuramate + L-Alanine <=> ADP + Orthophosphate + UDP-N-acetylmuramoyl-L-alanine (R03193, EC 6.3.2.8). Catalysed by UDP-N-acetylmuramate--alanine ligase: Clole_1095.
UDP-N-acetylmuramoyl-L-alanine => UDP-N-acetylmuramoyl-L-alanyl-D-glutamate. ATP + UDP-N-acetylmuramoyl-L-alanine + D-Glutamate <=> ADP + Orthophosphate + UDP-N-acetylmuramoyl-L-alanyl-D-glutamate (R02783, EC 6.3.2.9). Catalysed by UDP-N-acetylmuramoylalanine--D-glutamate ligase: Clole_2331.
UDP-N-acetylmuramoyl-L-alanyl-gamma-D-glutamyl-L-lysine + D-Alanyl-D-alanine => UDPMurNAc(oyl-L-Ala-D-gamma-Glu-L-Lys-D-Ala-D-Ala). ATP + UDP-N-acetylmuramoyl-L-alanyl-gamma-D-glutamyl-L-lysine + D-Alanyl-D-alanine <=> ADP + Orthophosphate + UDPMurNAc(oyl-L-Ala-D-gamma-Glu-L-Lys-D-Ala-D-Ala) (R04573, EC 6.3.2.10). Catalysed by UDP-N-acetylmuramoyl-tripeptide--D-alanyl-D-alanine ligase: Clole_2333.
UDPMurNAc(oyl-L-Ala-D-gamma-Glu-L-Lys-D-Ala-D-Ala) + di-trans,poly-cis-Undecaprenyl phosphate => MurAc(oyl-L-Ala-D-gamma-Glu-L-Lys-D-Ala-D-Ala)-diphospho-undecaprenol. UDPMurNAc(oyl-L-Ala-D-gamma-Glu-L-Lys-D-Ala-D-Ala) + di-trans,poly-cis-Undecaprenyl phosphate <=> UMP + MurAc(oyl-L-Ala-D-gamma-Glu-L-Lys-D-Ala-D-Ala)-diphospho-undecaprenol (R05629, EC 2.7.8.13). Catalysed by phospho-N-acetylmuramoyl-pentapeptide-transferase: Clole_2332.
MurAc(oyl-L-Ala-D-gamma-Glu-L-Lys-D-Ala-D-Ala)-diphospho-undecaprenol => Undecaprenyl-diphospho-N-acetylmuramoyl-(N-acetylglucosamine)-L-alanyl-gamma-D-glutamyl-L-lysyl-D-alanyl-D-alanine. MurAc(oyl-L-Ala-D-gamma-Glu-L-Lys-D-Ala-D-Ala)-diphospho-undecaprenol + UDP-N-acetyl-alpha-D-glucosamine <=> Undecaprenyl-diphospho-N-acetylmuramoyl-(N-acetylglucosamine)-L-alanyl-gamma-D-glutamyl-L-lysyl-D-alanyl-D-alanine + UDP (R05662, EC 2.4.1.227). Catalysed by UDP-N-acetylglucosamine--N-acetylmuramyl-(pentapeptide) pyrophosphoryl-undecaprenol N-acetylglucosamine transferase: Clole_1049.
UDP-N-acetylmuramoyl-L-alanyl-D-glutamate => UDP-N-acetylmuramoyl-L-alanyl-gamma-D-glutamyl-meso-2,6-diaminopimelate. ATP + UDP-N-acetylmuramoyl-L-alanyl-D-glutamate + meso-2,6-Diaminoheptanedioate <=> ADP + Orthophosphate + UDP-N-acetylmuramoyl-L-alanyl-gamma-D-glutamyl-meso-2,6-diaminopimelate (R02788, EC 6.3.2.13). Catalysed by UDP-N-acetylmuramoyl-L-alanyl-D-glutamate--2,6-diaminopimelate ligase: Clole_2334, Clole_1573.
UDP-N-acetylmuramoyl-L-alanyl-gamma-D-glutamyl-meso-2,6-diaminopimelate + D-Alanyl-D-alanine => UDP-N-acetylmuramoyl-L-alanyl-D-glutamyl-6-carboxy-L-lysyl-D-alanyl-D-alanine. ATP + UDP-N-acetylmuramoyl-L-alanyl-gamma-D-glutamyl-meso-2,6-diaminopimelate + D-Alanyl-D-alanine <=> ADP + Orthophosphate + UDP-N-acetylmuramoyl-L-alanyl-D-glutamyl-6-carboxy-L-lysyl-D-alanyl-D-alanine (R04617, EC 6.3.2.10). Catalysed by UDP-N-acetylmuramoyl-tripeptide--D-alanyl-D-alanine ligase: Clole_2333.
UDP-N-acetylmuramoyl-L-alanyl-D-glutamyl-6-carboxy-L-lysyl-D-alanyl-D-alanine + di-trans,poly-cis-Undecaprenyl phosphate => Undecaprenyl-diphospho-N-acetylmuramoyl-L-alanyl-D-glutamyl-meso-2,6-diaminopimeloyl-D-alanyl-D-alanine. UDP-N-acetylmuramoyl-L-alanyl-D-glutamyl-6-carboxy-L-lysyl-D-alanyl-D-alanine + di-trans,poly-cis-Undecaprenyl phosphate <=> UMP + Undecaprenyl-diphospho-N-acetylmuramoyl-L-alanyl-D-glutamyl-meso-2,6-diaminopimeloyl-D-alanyl-D-alanine (R05630, EC 2.7.8.13). Catalysed by phospho-N-acetylmuramoyl-pentapeptide-transferase: Clole_2332.
Undecaprenyl-diphospho-N-acetylmuramoyl-L-alanyl-D-glutamyl-meso-2,6-diaminopimeloyl-D-alanyl-D-alanine => Undecaprenyl-diphospho-N-acetylmuramoyl-(N-acetylglucosamine)-L-alanyl-D-glutamyl-meso-2,6-diaminopimeloyl-D-alanyl-D-alanine. Undecaprenyl-diphospho-N-acetylmuramoyl-L-alanyl-D-glutamyl-meso-2,6-diaminopimeloyl-D-alanyl-D-alanine + UDP-N-acetyl-alpha-D-glucosamine <=> Undecaprenyl-diphospho-N-acetylmuramoyl-(N-acetylglucosamine)-L-alanyl-D-glutamyl-meso-2,6-diaminopimeloyl-D-alanyl-D-alanine + UDP (R05032, EC 2.4.1.227). Catalysed by UDP-N-acetylglucosamine--N-acetylmuramyl-(pentapeptide) pyrophosphoryl-undecaprenol N-acetylglucosamine transferase: Clole_1049.
UDP-N-acetyl-3-(1-carboxyvinyl)-D-glucosamine => UDP-N-acetylmuramate. UDP-N-acetylmuramate + NADP+ <=> UDP-N-acetyl-3-(1-carboxyvinyl)-D-glucosamine + NADPH + H+ (R03192, EC 1.3.1.98). Catalysed by UDP-N-acetylmuramate dehydrogenase: Clole_2926.
D-Alanine <=> D-Alanyl-D-alanine. ATP + 2 D-Alanine <=> ADP + Orthophosphate + D-Alanyl-D-alanine (R01150, EC 6.3.2.4). Catalysed by D-alanine-D-alanine ligase: Clole_1161, Clole_3829.
trans,trans-Farnesyl diphosphate => di-trans,poly-cis-Undecaprenyl diphosphate. trans,trans-Farnesyl diphosphate + 8 Isopentenyl diphosphate <=> di-trans,poly-cis-Undecaprenyl diphosphate + 8 Diphosphate (R06447, EC 2.5.1.31). Catalysed by undecaprenyl diphosphate synthase: Clole_2423, Clole_3265.
di-trans,poly-cis-Undecaprenyl diphosphate => di-trans,poly-cis-Undecaprenyl phosphate. di-trans,poly-cis-Undecaprenyl diphosphate + H2O <=> di-trans,poly-cis-Undecaprenyl phosphate + Orthophosphate (R05627, EC 3.6.1.27). Catalysed by undecaprenyl-diphosphatase: Clole_2970, Clole_3331.

## Other genes on the map
Clole_2193: penicillin-binding protein, 1A family [K05366; EC 2.4.99.28, 3.4.16.4]
Clole_1276: Peptidoglycan glycosyltransferase [K05366; EC 2.4.99.28, 3.4.16.4]
Clole_2097: penicillin-binding protein transpeptidase [K05515; EC 3.4.16.4]
Clole_2525: Penicillin-binding protein dimerization domain protein [K05515; EC 3.4.16.4]
Clole_2335: Peptidoglycan glycosyltransferase [K08384]
Clole_2336: Peptidoglycan glycosyltransferase [K08384]
Clole_2376: penicillin-binding protein transpeptidase [K05364]
Clole_2115: Serine-type D-Ala-D-Ala carboxypeptidase [K07258; EC 3.4.16.4]
Clole_2272: Serine-type D-Ala-D-Ala carboxypeptidase [K07258; EC 3.4.16.4]
Clole_2275: Serine-type D-Ala-D-Ala carboxypeptidase [K07258; EC 3.4.16.4]
Clole_3921: Serine-type D-Ala-D-Ala carboxypeptidase [K07258; EC 3.4.16.4]
Clole_0855: Serine-type D-Ala-D-Ala carboxypeptidase [K07258; EC 3.4.16.4]
Clole_2165: Serine-type D-Ala-D-Ala carboxypeptidase [K07260; EC 3.4.17.14]
Clole_0320: peptidase M15B and M15C DD-carboxypeptidase VanY/endolysin [K07260; EC 3.4.17.14]
Clole_1512: peptidase M15B and M15C DD-carboxypeptidase VanY/endolysin [K18866; EC 3.4.13.22, 3.4.17.14]
